# Streptococcus pyogenes FDAARGOS_514

Carbohydrate-active enzymes of this genome, by CAZy family (locus or protein name [GenBank protein]).
Taxonomy ID: 1314
Lineage: cellular organisms; Bacteria; Bacillati; Bacillota; Bacilli; Lactobacillales; Streptococcaceae; Streptococcus
Glycoside Hydrolases (GH) in 27 proteins; GlycosylTransferases (GT) in 15 proteins; Polysaccharide Lyases (PL) in 5 proteins; Carbohydrate Esterases (CE) in 2 proteins; Carbohydrate-Binding Modules (CBM) in 3 proteins

GH1 (4): EGX80_01940 [AYZ08962.1]; EGX80_07400 [AYZ09892.1]; EGX80_03855 (LacG) [AYZ09291.1]; EGX80_00500 [AYZ08690.1]
GH2 (1): EGX80_01900 [AYZ08954.1]
GH13 (2): EGX80_04095 [AYZ09337.1]; EGX80_04555 (TreC) [AYZ09420.1]
GH18 (1): EGX80_03380 [AYZ09212.1]
GH23 (1): EGX80_09710 [AYZ10322.1]
GH25 (1): EGX80_07500 [AYZ09911.1]
GH32 (1): EGX80_03390 [AYZ09214.1]
GH38 (1): EGX80_01960 [AYZ08966.1]
GH73 (7): EGX80_09115 [AYZ10207.1]; EGX80_08305 [AYZ10060.1]; EGX80_03205 [AYZ09178.1]; EGX80_08310 [AYZ10061.1]; EGX80_00110 [AYZ08619.1]; EGX80_02030 [AYZ08979.1]; EGX80_02575 [AYZ09064.1]
GH77 (1): EGX80_00385 (MalQ) [AYZ08668.1]
GH84 (1): EGX80_01945 [AYZ08963.1]
GH88 (1): EGX80_07605 [AYZ09930.1]
GH125 (1): EGX80_01955 [AYZ08965.1]
GH170 (1): EGX80_00495 [AYZ08689.1]
GHnc (2): EGX80_04845 [AYZ09475.1]; EGX80_00935 [AYZ08769.1]
GT2 (5): EGX80_08020 [AYZ10005.1]; EGX80_04885 [AYZ09483.1]; EGX80_08005 [AYZ10003.1]; EGX80_08035 [AYZ10008.1]; EGX80_07160 [AYZ09849.1]
GT4 (3): EGX80_07190 [AYZ09855.1]; EGX80_08000 [AYZ10002.1]; EGX80_07185 [AYZ09854.1]
GT28 (1): EGX80_01325 [AYZ08845.1]
GT35 (1): EGX80_00380 (GlgP) [AYZ08667.1]
GT51 (3): EGX80_05615 [AYZ09576.1]; EGX80_04410 [AYZ09395.1]; EGX80_02475 [AYZ09046.1]
GT81 (1): EGX80_07295 [AYZ09875.1]
GT119 (1): EGX80_07530 [AYZ09916.1]
PL8 (1): EGX80_08775 [AYZ10145.1]
PL12 (1): EGX80_07585 [AYZ09926.1]
PL16 (3): EGX80_00140 [AYZ10371.1]; EGX80_01525 [AYZ08884.1]; EGX80_00960 [AYZ08774.1]
CE4 (1): EGX80_00685 [AYZ08725.1]
CE9 (1): EGX80_02890 (NagA) [AYZ09122.1]
CBM41+CBM41+CBM48+GH13 (1): EGX80_04085 [AYZ09335.1]
CBM50 (1): EGX80_06995 [AYZ09819.1]